Pentose phosphate pathway in Paracoccus isoporae

Class: Carbohydrate degradation. Proteins placed by automatic annotation (unreviewed entries).

Sub-pathway: D-ribose 5-phosphate from D-ribulose 5-phosphate (non-oxidative stage)
Step 1 of 1: ribose-5-phosphate isomerase (EC 5.3.1.6). Genes: rpiA (SAMN05421538_105190, A0A1G7BTH6)
  aldehydo-D-ribose 5-phosphate = D-ribulose 5-phosphate [RHEA:14657]

Sub-pathway: D-glyceraldehyde 3-phosphate and beta-D-fructose 6-phosphate from D-ribose 5-phosphate and D-xylulose 5-phosphate (non-oxidative stage)
Step 2 of 3: transaldolase (EC 2.2.1.2). Genes: tal (SAMN05421538_10864, A0A1G7E2N1)
  D-sedoheptulose 7-phosphate + D-glyceraldehyde 3-phosphate = D-erythrose 4-phosphate + beta-D-fructose 6-phosphate [RHEA:17053]

Sub-pathway: D-ribulose 5-phosphate from D-glucose 6-phosphate (oxidative stage)
Step 1 of 3: glucose-6-phosphate dehydrogenase (NADP(+)) (EC 1.1.1.49); glucose-6-phosphate dehydrogenase [NAD(P)(+)] (EC 1.1.1.363). Genes: zwf (SAMN05421538_10459, A0A1G7AA87)
  D-glucose 6-phosphate + NADP(+) = 6-phospho-D-glucono-1,5-lactone + NADPH + H(+) [RHEA:15841]
Step 2 of 3: 6-phosphogluconolactonase (EC 3.1.1.31). Genes: pgl (SAMN05421538_10458, A0A1G7A804)
  6-phospho-D-glucono-1,5-lactone + H2O = 6-phospho-D-gluconate + H(+) [RHEA:12556]
Step 3 of 3: phosphogluconate dehydrogenase (NADP(+)-dependent, decarboxylating) (EC 1.1.1.44). Genes: SAMN05421538_101377 (A0A1G6TUP8)
  6-phospho-D-gluconate + NADP(+) = D-ribulose 5-phosphate + CO2 + NADPH [RHEA:10116]
